Organism: Micromonas commoda
Source: MapMan bin assignment (PLAZA 5.0)

Genes assigned to this bin (2):
- MCO02G334
- MCO09G669

MapMan bin: Phytohormone action > salicylic acid > transport > salicylic acid transporter (EDS5)
Identifier: 11.8.4.1
Parent bin: Phytohormone action > salicylic acid > transport
